Fatty acid biosynthesis in Chionis minor

Class: Lipid metabolism. Proteins placed by automatic annotation (unreviewed entries).

Member: 3-hydroxyacyl-[acyl-carrier-protein] dehydratase (EC 4.2.1.59); 3-oxoacyl-[acyl-carrier-protein] reductase (EC 1.1.1.100); beta-ketoacyl-[acyl-carrier-protein] synthase I (EC 2.3.1.41); [acyl-carrier-protein] S-malonyltransferase (EC 2.3.1.39); enoyl-[acyl-carrier-protein] reductase (NADPH, Re-specific) (EC 1.3.1.39); enoyl-[acyl-carrier-protein] reductase (EC 1.3.1.104); oleoyl-[acyl-carrier-protein] hydrolase (EC 3.1.2.14); [acyl-carrier-protein] S-acetyltransferase (EC 2.3.1.38). Genes: Fasn (CHIMIN_R14942, A0A7K7FTA3)
  a (3R)-hydroxyacyl-[ACP] = a (2E)-enoyl-[ACP] + H2O [RHEA:13097]
  (3R)-hydroxydecanoyl-[ACP] = (2E)-decenoyl-[ACP] + H2O [RHEA:41860]
  a (3R)-hydroxyacyl-[ACP] + NADP(+) = a 3-oxoacyl-[ACP] + NADPH + H(+) [RHEA:17397]
  a fatty acyl-[ACP] + malonyl-[ACP] + H(+) = a 3-oxoacyl-[ACP] + holo-[ACP] + CO2 [RHEA:22836]
  holo-[ACP] + malonyl-CoA = malonyl-[ACP] + CoA [RHEA:41792]
  dodecanoyl-[ACP] + malonyl-[ACP] + H(+) = 3-oxotetradecanoyl-[ACP] + holo-[ACP] + CO2 [RHEA:41884]
  tetradecanoyl-[ACP] + malonyl-[ACP] + H(+) = 3-oxohexadecanoyl-[ACP] + holo-[ACP] + CO2 [RHEA:41900]
  octanoyl-[ACP] + malonyl-[ACP] + H(+) = 3-oxodecanoyl-[ACP] + holo-[ACP] + CO2 [RHEA:41852]
  hexanoyl-[ACP] + malonyl-[ACP] + H(+) = 3-oxooctanoyl-[ACP] + holo-[ACP] + CO2 [RHEA:41836]
  decanoyl-[ACP] + malonyl-[ACP] + H(+) = 3-oxododecanoyl-[ACP] + holo-[ACP] + CO2 [RHEA:41868]
  butanoyl-[ACP] + malonyl-[ACP] + H(+) = 3-oxohexanoyl-[ACP] + holo-[ACP] + CO2 [RHEA:41820]
  a 2,3-saturated acyl-[ACP] + NADP(+) = a (2E)-enoyl-[ACP] + NADPH + H(+) [RHEA:22564]
  (3R)-hydroxyhexadecanoyl-[ACP] = (2E)-hexadecenoyl-[ACP] + H2O [RHEA:41908]
  3-oxohexadecanoyl-[ACP] + NADPH + H(+) = (3R)-hydroxyhexadecanoyl-[ACP] + NADP(+) [RHEA:41904]
  (3R)-hydroxyoctanoyl-[ACP] = (2E)-octenoyl-[ACP] + H2O [RHEA:41844]
  3-oxobutanoyl-[ACP] + NADPH + H(+) = (3R)-hydroxybutanoyl-[ACP] + NADP(+) [RHEA:41804]
  (2E)-butenoyl-[ACP] + NADPH + H(+) = butanoyl-[ACP] + NADP(+) [RHEA:41812]
  (3R)-hydroxydodecanoyl-[ACP] = (2E)-dodecenoyl-[ACP] + H2O [RHEA:41876]
  (3R)-hydroxyhexanoyl-[ACP] = (2E)-hexenoyl-[ACP] + H2O [RHEA:41828]
  3-oxodecanoyl-[ACP] + NADPH + H(+) = (3R)-hydroxydecanoyl-[ACP] + NADP(+) [RHEA:41856]
  3-oxooctanoyl-[ACP] + NADPH + H(+) = (3R)-hydroxyoctanoyl-[ACP] + NADP(+) [RHEA:41840]
  (3R)-hydroxytetradecanoyl-[ACP] = (2E)-tetradecenoyl-[ACP] + H2O [RHEA:41892]
  3-oxohexanoyl-[ACP] + NADPH + H(+) = (3R)-hydroxyhexanoyl-[ACP] + NADP(+) [RHEA:41824]
  hexadecanoyl-[ACP] + malonyl-[ACP] + H(+) = 3-oxooctadecanoyl-[ACP] + holo-[ACP] + CO2 [RHEA:41916]
  (3R)-hydroxybutanoyl-[ACP] = (2E)-butenoyl-[ACP] + H2O [RHEA:41808]
  (2E)-octadecenoyl-[ACP] + NADPH + H(+) = octadecanoyl-[ACP] + NADP(+) [RHEA:41928]
  tetradecanoyl-[ACP] + H2O = tetradecanoate + holo-[ACP] + H(+) [RHEA:30123]
  (2E)-decenoyl-[ACP] + NADPH + H(+) = decanoyl-[ACP] + NADP(+) [RHEA:41864]
  (2E)-dodecenoyl-[ACP] + NADPH + H(+) = dodecanoyl-[ACP] + NADP(+) [RHEA:41880]
  acetyl-[ACP] + malonyl-[ACP] + H(+) = 3-oxobutanoyl-[ACP] + holo-[ACP] + CO2 [RHEA:41800]
  3-oxotetradecanoyl-[ACP] + NADPH + H(+) = (3R)-hydroxytetradecanoyl-[ACP] + NADP(+) [RHEA:41888]
  (2E)-hexenoyl-[ACP] + NADPH + H(+) = hexanoyl-[ACP] + NADP(+) [RHEA:41832]
  (2E)-hexadecenoyl-[ACP] + NADPH + H(+) = hexadecanoyl-[ACP] + NADP(+) [RHEA:41912]
  (2E)-octenoyl-[ACP] + NADPH + H(+) = octanoyl-[ACP] + NADP(+) [RHEA:41848]
  (3R)-hydroxyoctadecanoyl-[ACP] = (2E)-octadecenoyl-[ACP] + H2O [RHEA:41924]
  3-oxooctadecanoyl-[ACP] + NADPH + H(+) = (3R)-hydroxyoctadecanoyl-[ACP] + NADP(+) [RHEA:41920]
  (2E)-tetradecenoyl-[ACP] + NADPH + H(+) = tetradecanoyl-[ACP] + NADP(+) [RHEA:41896]
  hexadecanoyl-[ACP] + H2O = hexadecanoate + holo-[ACP] + H(+) [RHEA:41932]
  3-oxododecanoyl-[ACP] + NADPH + H(+) = (3R)-hydroxydodecanoyl-[ACP] + NADP(+) [RHEA:41872]
  holo-[ACP] + acetyl-CoA = acetyl-[ACP] + CoA [RHEA:41788]
Member: [acyl-carrier-protein] S-malonyltransferase (EC 2.3.1.39). Genes: Mcat (CHIMIN_R10047, A0A7K7FA76), Aft91 (CHIMIN_R14650, A0A7K7G1Q6)
  holo-[ACP] + malonyl-CoA = malonyl-[ACP] + CoA [RHEA:41792]
Member: very-long-chain (3R)-3-hydroxyacyl-CoA dehydratase (EC 4.2.1.134). Genes: Hacd1 (CHIMIN_R08251, A0A7K7F1M3), Hacd4 (CHIMIN_R00337, A0A7K7F276), Hacd3 (CHIMIN_R06341, A0A7K7FPU2), Hacd2 (CHIMIN_R01429, A0A7K7G1P8)
  a very-long-chain (3R)-3-hydroxyacyl-CoA = a very-long-chain (2E)-enoyl-CoA + H2O [RHEA:45812]
  (3R)-hydroxyhexadecanoyl-CoA = (2E)-hexadecenoyl-CoA + H2O [RHEA:39159]
